IMP biosynthesis via de novo pathway in Muribaculum gordoncarteri

Class: Purine metabolism. Proteins placed by automatic annotation (unreviewed entries).

Sub-pathway: IMP from 5-formamido-1-(5-phospho-D-ribosyl)imidazole-4-carboxamide
Step 1 of 1: IMP cyclohydrolase (EC 3.5.4.10); phosphoribosylaminoimidazolecarboxamide formyltransferase (EC 2.1.2.3). Genes: purH (E7746_05155, A0A4P7VGC9)
  IMP + H2O = 5-formamido-1-(5-phospho-D-ribosyl)imidazole-4-carboxamide [RHEA:18445]
  (6R)-10-formyltetrahydrofolate + 5-amino-1-(5-phospho-beta-D-ribosyl)imidazole-4-carboxamide = 5-formamido-1-(5-phospho-D-ribosyl)imidazole-4-carboxamide + (6S)-5,6,7,8-tetrahydrofolate [RHEA:22192]

Sub-pathway: N(1)-(5-phospho-D-ribosyl)glycinamide from 5-phospho-alpha-D-ribose 1-diphosphate
Step 1 of 2: amidophosphoribosyltransferase (EC 2.4.2.14). Genes: E7746_05350 (A0A4P7VG82)
  5-phospho-beta-D-ribosylamine + L-glutamate + diphosphate = 5-phospho-alpha-D-ribose 1-diphosphate + L-glutamine + H2O [RHEA:14905]
Step 2 of 2: phosphoribosylamine--glycine ligase (EC 6.3.4.13). Genes: purD (E7746_13685, A0A4P7VSB7)
  5-phospho-beta-D-ribosylamine + glycine + ATP = N(1)-(5-phospho-beta-D-ribosyl)glycinamide + ADP + phosphate + H(+) [RHEA:17453]

Sub-pathway: N(2)-formyl-N(1)-(5-phospho-D-ribosyl)glycinamide from N(1)-(5-phospho-D-ribosyl)glycinamide (10-formyl THF route)
Step 1 of 1: phosphoribosylglycinamide formyltransferase 1 (EC 2.1.2.2). Genes: purN (E7746_05105, A0A4P7VG98)
  N(1)-(5-phospho-beta-D-ribosyl)glycinamide + (6R)-10-formyltetrahydrofolate = N(2)-formyl-N(1)-(5-phospho-beta-D-ribosyl)glycinamide + (6S)-5,6,7,8-tetrahydrofolate + H(+) [RHEA:15053]

Sub-pathway: N(2)-formyl-N(1)-(5-phospho-D-ribosyl)glycinamide from N(1)-(5-phospho-D-ribosyl)glycinamide (formate route)
Step 1 of 1: phosphoribosylglycinamide formyltransferase 2 (EC 6.3.1.21). Genes: purT (E7746_07420, A0A4P7VQ00)
  N(1)-(5-phospho-beta-D-ribosyl)glycinamide + formate + ATP = N(2)-formyl-N(1)-(5-phospho-beta-D-ribosyl)glycinamide + ADP + phosphate + H(+) [RHEA:24829]

Sub-pathway: 5-amino-1-(5-phospho-D-ribosyl)imidazole from N(2)-formyl-N(1)-(5-phospho-D-ribosyl)glycinamide
Step 1 of 2: phosphoribosylformylglycinamidine synthase (EC 6.3.5.3). Genes: purL (E7746_05355, A0A4P7VNG5)
  N(2)-formyl-N(1)-(5-phospho-beta-D-ribosyl)glycinamide + L-glutamine + ATP + H2O = 2-formamido-N(1)-(5-O-phospho-beta-D-ribosyl)acetamidine + L-glutamate + ADP + phosphate + H(+) [RHEA:17129]
Step 2 of 2: phosphoribosylformylglycinamidine cyclo-ligase (EC 6.3.3.1). Genes: E7746_07190 (A0A4P7VPK1)
  2-formamido-N(1)-(5-O-phospho-beta-D-ribosyl)acetamidine + ATP = 5-amino-1-(5-phospho-beta-D-ribosyl)imidazole + ADP + phosphate + H(+) [RHEA:23032]

Sub-pathway: 5-amino-1-(5-phospho-D-ribosyl)imidazole-4-carboxylate from 5-amino-1-(5-phospho-D-ribosyl)imidazole (N5-CAIR route)
Step 2 of 2: 5-(carboxyamino)imidazole ribonucleotide mutase (EC 5.4.99.18). Genes: purE (E7746_10990, A0A4P7VPZ9)
  5-carboxyamino-1-(5-phospho-D-ribosyl)imidazole + H(+) = 5-amino-1-(5-phospho-D-ribosyl)imidazole-4-carboxylate [RHEA:13193]

Sub-pathway: 5-amino-1-(5-phospho-D-ribosyl)imidazole-4-carboxamide from 5-amino-1-(5-phospho-D-ribosyl)imidazole-4-carboxylate
Step 1 of 2: phosphoribosylaminoimidazolesuccinocarboxamide synthase (EC 6.3.2.6). Genes: purC (E7746_11265, A0A4P7VQ76)
  5-amino-1-(5-phospho-D-ribosyl)imidazole-4-carboxylate + L-aspartate + ATP = (2S)-2-[5-amino-1-(5-phospho-beta-D-ribosyl)imidazole-4-carboxamido]succinate + ADP + phosphate + 2 H(+) [RHEA:22628]
Step 2 of 2: adenylosuccinate lyase (EC 4.3.2.2). Genes: purB (E7746_13420, A0A4P7VR50)
  N(6)-(1,2-dicarboxyethyl)-AMP = fumarate + AMP [RHEA:16853]
  (2S)-2-[5-amino-1-(5-phospho-beta-D-ribosyl)imidazole-4-carboxamido]succinate = 5-amino-1-(5-phospho-beta-D-ribosyl)imidazole-4-carboxamide + fumarate [RHEA:23920]

Sub-pathway: formate from 10-formyl-5,6,7,8-tetrahydrofolate
Step 1 of 1: formyltetrahydrofolate deformylase (EC 3.5.1.10). Genes: purU (E7746_05480, A0A4P7VRQ7)
  (6R)-10-formyltetrahydrofolate + H2O = (6S)-5,6,7,8-tetrahydrofolate + formate + H(+) [RHEA:19833]
